Heme biosynthesis in Granulosicoccus antarcticus IMCC3135

Genome GCF_002215215.1 (Gammaproteobacteria); 13 of 14 orthologous groups present.

- GlnS, Glutamyl-tRNA synthetase (COG0008; EC 6.1.1.17): IMCC3135_RS25945 (WP_088920231.1, 296 aa), IMCC3135_RS28660 (WP_088920700.1, 469 aa), IMCC3135_RS31660 (WP_088921229.1, 553 aa)
- HemA, Glutamyl-tRNA reductase (COG0373; EC 1.2.1.70): IMCC3135_RS10505 (WP_088917565.1, 420 aa)
- HemL, Glutamate-1-semialdehyde aminotransferase (COG0001; EC 5.4.3.8): IMCC3135_RS10140 (WP_236994763.1, 438 aa)
- HemB, Delta-aminolevulinic acid dehydratase (porphobilinogen synthase) (COG0113; EC 4.2.1.24): IMCC3135_RS06530 (WP_088916871.1, 335 aa)
- HemC, Porphobilinogen deaminase (COG0181; EC 2.5.1.61): IMCC3135_RS12155 (WP_088917853.1, 330 aa)
- HemD, Uroporphyrinogen-III synthase (COG1587; EC 4.2.1.75): IMCC3135_RS00045 (WP_088915708.1, 248 aa)
- HemE, Uroporphyrinogen-III decarboxylase (COG0407; EC 4.1.1.37): IMCC3135_RS05080 (WP_088916615.1, 352 aa)
- HemF, Coproporphyrinogen III oxidase, oxygen-dependent (COG0408; EC 1.3.3.3): IMCC3135_RS06630 (WP_088916891.1, 313 aa)
- HemN, Coproporphyrinogen III oxidase, SAM-dependent (COG0635; EC 1.3.98.3): IMCC3135_RS01700 (WP_088916009.1, 400 aa), IMCC3135_RS12530 (WP_205738020.1, 450 aa), IMCC3135_RS30110 (WP_157736372.1, 494 aa)
- FldA, Protoporphyrinogen IX dehydrogenase (menaquionone) (COG0716; EC 1.3.5.3): IMCC3135_RS13215 (WP_088918049.1, 304 aa)
- HemJ, Protoporphyrinogen oxidase HemJ (COG1981; EC 1.3.99.-): IMCC3135_RS01535 (WP_088915979.1, 142 aa)
- HemH, Protoheme ferro-lyase (ferrochelatase) (COG0276; EC 4.99.1.1): IMCC3135_RS01415 (WP_088915956.1, 374 aa)
- CysG2, Siroheme synthase (precorrin-2 oxidase/ferrochelatase domain) (COG1648; EC 1.3.1.76): IMCC3135_RS06975 (WP_257790403.1, 471 aa)
Not found in this genome: HemY (COG1232)
